Redox Metabolism in Leucobacter sp.
Subsystem of Leucobacter sp. isolate H4 (Dengtongchu/Genome-metabolic-model), a genome-scale metabolic model of Leucobacter sp.. It holds 8 reactions and 9 genes.
The model file names no subsystems; reactions are grouped by the subsystem or pathway that their identifiers have in BiGG, VMH, KEGG or MetaCyc, so a group may be only a fragment of its pathway.

1. Aldehyde dehydrogenase  formaldehyde  NAD, EC 1.2.1.46
   Formaldehyde + H2O + NAD+ => Formate + 2 H+ + NADH  (cytosol)
   Genes: XPP25816_1 or XPP26411_1 or XPP26993_1 or XPP27534_1
   Rhea 16425, 16426; KEGG R00604; MetaNetX MNXR95732

2. BMNMSHS
   Bimane + Mycothiol (reduced) => Bimane conjugated mycothiol (mtb) + 2 H+  (cytosol)
   MetaNetX MNXR96312

3. Cys-1D-myo-inositol 2-deoxy-D-glucopyranoside synthase
   ATP + L-Cysteine + 1D-myo-inositol 2-deoxy-D-glucopyranoside => AMP + Cys-1D-myo-inositol 2-deoxy-D-glucopyranoside + 2 H+ + Diphosphate  (cytosol)
   Genes: XPP25806_1
   MetaNetX MNXR96721

4. Formyl coa hydrolase, EC 3.1.2.10
   Formyl-CoA(4-) + H2O => CoA + Formate + H+  (cytosol)
   Genes: XPP25748_1
   Rhea 19741, 19742; KEGG R00521; MetaNetX MNXR99473

5. Nitronate Monooxygenase
   Ethanolamine + Reduced FMN + O2 => Acetaldehyde + FMN C17H19N4O9P + Nitrite + 6 H+  (cytosol)
   Genes: XPP26605_1

6. MNXR84814
   6 Reduced ferredoxin + 8 H+ + Sulfite => 6 Oxidized ferredoxin + 3 H2O + Hydrogen sulfide  (cytosol)

7. CMCBTFL
   Carboxymycobactin T (R=8 carbon, final carbon is carboxyl group) [cytosol] + Iron (Fe3+) [extracellular space] => Iron(III) chelated carboxymycobactin T (R=8 carbon, final carbon is carboxyl group) [cytosol]
   Genes: XPP26565_1 and XPP26566_1
   MetaNetX MNXR96798

8. CMCBTFU
   Iron(III) chelated carboxymycobactin T (R=8 carbon, final carbon is carboxyl group) => Carboxymycobactin T (R=8 carbon, final carbon is carboxyl group) + Iron (Fe3+) + H+  (cytosol)
   Genes: XPP26565_1 and XPP26566_1
   MetaNetX MNXR96799

Genes: XPP25816_1, XPP26411_1, XPP26993_1, XPP27534_1, XPP25806_1, XPP26565_1, XPP26566_1, XPP25748_1, XPP26605_1